Oxidative phosphorylation in Glossina pallidipes

Class: Energy metabolism. Proteins placed by automatic annotation (unreviewed entries).

Member: cytochrome-c oxidase (EC 7.1.1.9). Genes: COI (A6YH57), GPAI000714 (A0A1A9Z163)
  4 Fe(II)-[cytochrome c] + O2 + 8 H(+)(in) = 4 Fe(III)-[cytochrome c] + 2 H2O + 4 H(+)(out) [RHEA:11436]
Other members. Genes: GPAI005594 (A0A1A9Z6T5), GPAI010419 (A0A1A9ZCE0), GPAI027747 (A0A1A9ZX19), GPAI040134 (A0A1B0ABE6), GPAI044132 (A0A1B0AFL4)
